Reactions with no subsystem in unclassified Lachnoclostridium (metagenomic species pangenome msp_0056) (part 3 of 3)
Subsystem of Gut microbiome atlas model msp_0056, a genome-scale metabolic model of unclassified Lachnoclostridium (metagenomic species pangenome msp_0056). It holds 525 reactions.

344. rxn05778, EC 1.4.1.1, 1.4.1.2, 1.4.1.3, 1.4.1.4, 1.4.1.5, 1.4.1.7, 1.4.1.8, 1.4.1.9, 1.4.1.10, 1.4.1.12, 1.4.1.15, 1.4.1.19, 1.4.1.20
   NADH + NH3 + 2-Oxo acid -> H2O + NAD + alpha-Amino acid  (cytosol)

345. rxn05779, EC 1.4.1.1, 1.4.1.2, 1.4.1.3, 1.4.1.4, 1.4.1.5, 1.4.1.7, 1.4.1.8, 1.4.1.9, 1.4.1.10, 1.4.1.12, 1.4.1.15, 1.4.1.19, 1.4.1.20
   NADPH + NH3 + 2-Oxo acid -> H2O + NADP + alpha-Amino acid  (cytosol)

346. 2,3-Dimethylmalate pyruvate-lyase (rxn05988), EC 4.1.3.32
   (2R,3S)-2,3-Dimethylmalate -> Pyruvate + Propionate  (cytosol)

347. triacylglycerol acylhydrolase (rxn05990), EC 3.1.1.3, 3.1.1.34, 3.1.1.79
   H2O + Triglyceride -> Carboxylic acid + H+ + 1,2-Diacyl-sn-glycerol  (cytosol)

348. 1,2-Diacyl-sn-glycerol acylhydrolase (rxn06218), EC 3.1.1.3
   H2O + 1,2-Diacyl-sn-glycerol -> Carboxylic acid + H+ + 2-Glyceride  (cytosol)

349. acyl-[acyl-carrier-protein]:NAD+ oxidoreductase (rxn05994), EC 1.3.1.9
   NADH + H+ + trans-2,3-Dehydroacyl-[acyl-carrier protein] -> NAD + Acyl-[acyl-carrier protein]  (cytosol)

350. NADH:ubiquinone oxidoreductase (rxn06108), EC 1.6.5.3
   NADH + H+ + Q -> NAD + QH2  (cytosol)

351. Polynucleotide 3'-phosphohydrolase (rxn06142), EC 3.1.3.32
   H2O + 3'-Phosphopolynucleotide -> Phosphate + H+ + Polynucleotide  (cytosol)

352. Protein glutamine amidohydrolase (rxn06194), EC 3.5.1.44
   H2O + Protein glutamine -> NH3 + Protein glutamate  (cytosol)

353. tRNA-uridine uracilmutase (rxn06298), EC 5.4.99.12
   tRNA uridine -> tRNA pseudouridine  (cytosol)

354. alpha-L-fucoside fucohydrolase (rxn06328), EC 3.2.1.51
   H2O + alpha-L-Fucoside -> Alcohol + L-Fucose  (cytosol)

355. (3R)-3-Hydroxyacyl-CoA hydro-lyase (rxn06347), EC 4.2.1.17
   (R)-3-Hydroxyacyl-CoA <-> H2O + cis-2,3-Dehydroacyl-CoA  (cytosol)

356. S-Adenosyl-L-methionine:unsaturated-phospholipid methyltransferase (rxn06373), EC 2.1.1.79
   S-Adenosyl-L-methionine + Phospholipid olefinic fatty acid -> S-Adenosyl-homocysteine + H+ + Phospholipid cyclopropane fatty acid  (cytosol)

357. ADP-D-ribosyl-[dinitrogen reductase] ADPribosylhydrolase (rxn06381), EC 3.2.2.24
   H2O + ADP-D-ribosyl-[dinitrogen reductase] <-> ADP-D-ribose + [Dinitrogen reductase]  (cytosol)

358. rxn06394, EC 3.2.1.18
   H2O + GM3 -> Neu5Ac + LacCer  (cytosol)

359. tRNA-guanine:queuine tRNA-ribosyltransferase (rxn06485), EC 2.4.2.29
   Base Q + tRNA guanine -> H+ + Guanine + tRNA queuine  (cytosol)

360. Monoamide of a dicarboxylic acid amidohydrolase (rxn06489), EC 3.5.1.3
   H2O + Monoamide of a dicarboxylic acid -> NH3 + Dicarboxylate  (cytosol)

361. ATP:5'-dephosphopolynucleotide 5'-phosphotransferase (rxn06503), EC 2.7.1.78
   ATP + 5'-Dephospho-DNA -> ADP + 5'-Phospho-DNA  (cytosol)

362. Monocarboxylic acid amide amidohydrolase (rxn06522), EC 3.5.1.4
   H2O + Monocarboxylic acid amide -> NH3 + Carboxylic acid  (cytosol)

363. Peptidylglycine,ascorbate:oxygen oxidoreductase (2-hydroxylating) (rxn06524), EC 1.14.17.3
   O2 + L-Ascorbate + H+ + Peptidylglycine -> H2O + Dehydroascorbate + Peptidylamidoglycolate  (cytosol)

364. Peptidylamidoglycolate peptidylamide-lyase (rxn06514), EC 4.3.2.5
   Peptidylamidoglycolate <-> Glyoxalate + Peptidyl amide  (cytosol)

365. NADH:protein-disulfide oxidoreductase (rxn06525), EC 1.8.1.8
   NAD + Protein dithiol -> NADH + H+ + Protein disulfide  (cytosol)

366. NADPH:protein-disulfide oxidoreductase (rxn06526), EC 1.8.1.8
   NADP + Protein dithiol <-> NADPH + H+ + Protein disulfide  (cytosol)

367. S-(2-Hydroxyacyl)glutathione hydrolase (rxn06584), EC 3.1.2.6
   H2O + S-(2-Hydroxyacyl)glutathione -> GSH + 2-Hydroxy carboxylate  (cytosol)

368. arsenate reductase (rxn08171), EC 1.20.4.1
   2 GSH + 2 H+ + Arsenate <-> H2O + Oxidized glutathione + Arsenite  (cytosol)

369. glutathione:NAD+ oxidoreductase (rxn00070), EC 1.8.1.7
   NADH + H+ + Oxidized glutathione -> NAD + 2 GSH  (cytosol)

370. Aminoacyl-tRNA aminoacylhydrolase (rxn06624), EC 3.1.1.29
   H2O + N-Substituted aminoacyl-tRNA -> H+ + tRNA + N-Substituted amino acid  (cytosol)

371. Digalactosyl-diacylglycerol galactohydrolase (rxn06701), EC 3.2.1.22
   H2O + DGDG -> Galactose + MGDG  (cytosol)

372. UDP-N-acetyl-D-glucosamine:N-acetyl-D-glucosaminyl diphosphodolichol (rxn06709), EC 2.4.1.141
   UDP-N-acetylglucosamine + N-Acetyl-D-glucosaminyldiphosphodolichol <-> UDP + Chitobiosyldiphosphodolichol  (cytosol)

373. rxn06760, EC 3.2.1.18
   H2O + GD1a -> Neu5Ac + GM1  (cytosol)

374. D-Galactosyl-N-acetyl-D-galactosaminyl-(N-acetylneuraminyl)-D- (rxn06751), EC 3.2.1.23
   H2O + GM1 -> Galactose + GM2  (cytosol)

375. rxn06752, EC 3.2.1.18
   H2O + GM2 -> Neu5Ac + GA2  (cytosol)

376. Cyanoglycoside glucohydrolase (rxn06823), EC 3.2.1.21
   H2O + Cyanoglycoside -> D-Glucose + Cyanohydrin  (cytosol)

377. rxn06889, EC 1.1.1.1
   cis-3-Chloro-2-propene-1-ol -> 2 H+ + cis-3-Chloroallyl aldehyde  (cytosol)

378. rubredoxin:superoxide oxidoreductase (rxn06958), EC 1.15.1.2
   2 H+ + O2- + Reduced rubredoxin <-> H2O2 + Oxidized rubredoxin  (cytosol)

379. N-carbamoyl-L-amino acid amidohydrolase (rxn06968), EC 3.5.1.87
   H2O + H+ + N-Carbamoyl-L-amino acid <-> CO2 + NH3 + L-Amino acid  (cytosol)

380. rxn07056, EC 3.5.1.1, 3.5.1.2, 3.5.1.3, 3.5.1.4, 3.5.1.5, 3.5.1.6, 3.5.1.12, 3.5.1.19, 3.5.1.20, 3.5.1.29, 3.5.1.30, 3.5.1.35, 3.5.1.38, 3.5.1.42, 3.5.1.43, 3.5.1.44
   H2O + Amide -> NH3 + Carboxylic acid  (cytosol)

381. rxn07059, EC 3.5.3.5, 3.5.3.6, 3.5.3.9, 3.5.3.12, 3.5.3.13
   NH3 + Amide -> H2O + H+ + Amidines  (cytosol)

382. NADH:quinone oxidoreductase (rxn07251), EC 1.6.5.2
   NADH + H+ + Chinone -> NAD + Quinol  (cytosol)

383. FAD AMP-lyase (cyclic-FMN-forming) (rxn07452), EC 4.6.1.15
   AMP + Riboflavin cyclic-4',5'-phosphate -> FAD  (cytosol)

384. rxn07846, EC 4.6.1.-
   2 GTP <-> 2 PPi + cdiGMP  (cytosol)

385. 3-oxoacyl-[acyl-carrier-protein] reductase (n-C4:0) (rxn07994), EC 1.1.1.100
   NADPH + H+ + Acetoacetyl-ACP -> NADP + (R)-3-Hydroxyacyl-[acyl-carrier protein]  (cytosol)

386. 3-oxoacyl-[acyl-carrier-protein] synthase (n-C12:1) (rxn07997), EC 2.3.1.41
   H+ + Malonyl-acyl-carrierprotein- + cis-dec-3-enoyl-[acyl-carrier protein] -> CO2 + ACP + 3-oxo-cis-dodec-5-enoyl-[acyl-carrier protein]  (cytosol)

387. 3-oxoacyl-[acyl-carrier-protein] reductase (n-C12:1) (rxn07987), EC 1.1.1.100
   NADPH + H+ + 3-oxo-cis-dodec-5-enoyl-[acyl-carrier protein] -> NADP + (R)-3-hydroxy-cis-dodec-5-enoyl-[acyl-carrier protein]  (cytosol)

388. 3-oxoacyl-[acyl-carrier-protein] synthase (n-C18:0) (rxn08001), EC 2.3.1.41
   H+ + Malonyl-acyl-carrierprotein- + Palmitoyl-ACP -> CO2 + ACP + 3-Oxooctadecanoyl-[acyl-carrier protein]  (cytosol)

389. 3-oxoacyl-[acyl-carrier-protein] reductase (n-C18:0) (rxn07992), EC 1.1.1.100
   NADPH + H+ + 3-Oxooctadecanoyl-[acyl-carrier protein] -> NADP + R-3-Hydroxyoctadecanoyl-acyl-carrierprotein-  (cytosol)

390. Arbutin 6-phosphate glucohydrolase (rxn08025), EC 3.2.1.86
   H2O + Arbutin-6P -> D-glucose-6-phosphate + Quinol  (cytosol)

391. Biotin synthase (rxn08180), EC 2.8.1.6
   S-Adenosyl-L-methionine + S + Dethiobiotin -> L-Methionine + H+ + BIOT + 5'-Deoxyadenosine  (cytosol)

392. cyclopropane fatty acid synthase (Phosphatidylglycerol, n-C16:0) (rxn08207), EC 2.1.1.79
   2 S-Adenosyl-L-methionine + Phosphatidylglycerol dihexadec-9-enoyl -> 2 S-Adenosyl-homocysteine + 2 H+ + cyclopropane phosphatidylglycerol dihexadec-9,10-cyclo-anoyl  (cytosol)

393. cyclopropane fatty acid synthase (Phosphatidylglycerol, n-C18:0) (rxn08209), EC 2.1.1.79
   2 S-Adenosyl-L-methionine + Phosphatidylglycerol dioctadec-11-enoyl -> 2 S-Adenosyl-homocysteine + 2 H+ + cyclopropane phosphatidylglycerol dioctadec-11,12-cyclo-anoyl  (cytosol)

394. diacylglycerol kinase (n-C12:0) (rxn08294), EC 2.7.1.107
   ATP + 1,2-Diacyl-sn-glycerol didodecanoyl -> ADP + 1,2-didodecanoyl-sn-glycerol 3-phosphate  (cytosol)

395. diacylglycerol kinase (n-C14:0) (rxn08295), EC 2.7.1.107
   ATP + 1,2-Diacyl-sn-glycerol ditetradecanoyl -> ADP + 1,2-ditetradecanoyl-sn-glycerol 3-phosphate  (cytosol)

396. diacylglycerol kinase (n-C14:1) (rxn08296), EC 2.7.1.107
   ATP + 1,2-Diacyl-sn-glycerol ditetradec-7-enoyl -> ADP + 1,2-ditetradec-7-enoyl-sn-glycerol 3-phosphate  (cytosol)

397. diacylglycerol kinase (n-C16:0) (rxn08297), EC 2.7.1.107
   ATP + 1,2-Diacyl-sn-glycerol dihexadecanoyl -> ADP + 1,2-dihexadecanoyl-sn-glycerol 3-phosphate  (cytosol)

398. diacylglycerol kinase (n-C16:1) (rxn08298), EC 2.7.1.107
   ATP + 1,2-Diacyl-sn-glycerol dihexadec-9-enoyl -> ADP + 1,2-dihexadec-9-enoyl-sn-glycerol 3-phosphate  (cytosol)

399. diacylglycerol kinase (n-C18:0) (rxn08299), EC 2.7.1.107
   ATP + 1,2-Diacyl-sn-glycerol dioctadecanoyl -> ADP + 1,2-dioctadecanoyl-sn-glycerol 3-phosphate  (cytosol)

400. diacylglycerol kinase (n-C18:1) (rxn08300), EC 2.7.1.107
   ATP + 1,2-Diacyl-sn-glycerol dioctadec-11-enoyl -> ADP + 1,2-dioctadec-11-enoyl-sn-glycerol 3-phosphate  (cytosol)

401. enoyl-[acyl-carrier-protein] reductase (NADH) (n-C12:1) (rxn08386), EC 1.3.1.9
   NADH + H+ + trans-3-cis-5-dodecenoyl-[acyl-carrier protein] -> NAD + cis-dodec-5-enoyl-[acyl-carrier protein]  (cytosol)

402. 3-oxoacyl-[acyl-carrier-protein] synthase (n-C14:1) (rxn07998), EC 2.3.1.41
   H+ + Malonyl-acyl-carrierprotein- + cis-dodec-5-enoyl-[acyl-carrier protein] -> CO2 + ACP + 3-oxo-cis-myristol-7-eoyl-[acyl-carrier protein]  (cytosol)

403. 3-oxoacyl-[acyl-carrier-protein] reductase (n-C14:1) (rxn07989), EC 1.1.1.100
   NADPH + H+ + 3-oxo-cis-myristol-7-eoyl-[acyl-carrier protein] -> NADP + (R)-3-hydroxy-cis-myristol-7-eoyl-[acyl-carrier protein]  (cytosol)

404. enoyl-[acyl-carrier-protein] reductase (NADH) (n-C14:1) (rxn08390), EC 1.3.1.9
   NADH + H+ + trans-3-cis-7-myristoleoyl-[acyl-carrier protein] -> NAD + Tetradecenoyl-ACP  (cytosol)

405. 3-oxoacyl-[acyl-carrier-protein] synthase (n-C16:1) (rxn08000), EC 2.3.1.41
   H+ + Malonyl-acyl-carrierprotein- + Tetradecenoyl-ACP -> CO2 + ACP + 3-oxo-cis-palm-9-eoyl-[acyl-carrier protein]  (cytosol)

406. 3-oxoacyl-[acyl-carrier-protein] reductase (n-C16:1) (rxn07991), EC 1.1.1.100
   NADPH + H+ + 3-oxo-cis-palm-9-eoyl-[acyl-carrier protein] -> NADP + (R)-3-hydroxy-cis-palm-9-eoyl-[acyl-carrier protein]  (cytosol)

407. fatty-acyl-ACP hydrolase (rxn08435), EC 3.1.2.14
   H2O + Tetradecenoyl-ACP -> H+ + ACP + tetradecenoate  (cytosol)

408. fatty-acid-CoA ligase (tetradecenoate transport via vectoral Co-A coupling) (rxn08451), EC 6.2.1.3
   ATP + CoA + H+ + tetradecenoate -> PPi + AMP + Tetradecenoyl-CoA  (cytosol)

409. enoyl-[acyl-carrier-protein] reductase (NADH) (n-C16:1) (rxn08394), EC 1.3.1.9
   NADH + H+ + trans-3-cis-9-palmitoleoyl-[acyl-carrier protein] -> NAD + Hexadecenoyl-ACP  (cytosol)

410. 3-oxoacyl-[acyl-carrier-protein] synthase (n-C18:1) (rxn08002), EC 2.3.1.41
   H+ + Malonyl-acyl-carrierprotein- + Hexadecenoyl-ACP -> CO2 + ACP + 3-oxo-cis-vacc-11-enoyl-[acyl-carrier protein]  (cytosol)

411. 3-oxoacyl-[acyl-carrier-protein] reductase (n-C18:1) (rxn07993), EC 1.1.1.100
   NADPH + H+ + 3-oxo-cis-vacc-11-enoyl-[acyl-carrier protein] -> NADP + (R)-3-hydroxy-cis-vacc-11-enoyl-[acyl-carrier protein]  (cytosol)

412. fatty-acyl-ACP hydrolase (rxn08437), EC 3.1.2.14
   H2O + Hexadecenoyl-ACP -> H+ + ACP + hexadecenoate  (cytosol)

413. enoyl-[acyl-carrier-protein] reductase (NADH) (n-C18:0) (rxn08396), EC 1.3.1.9
   NADH + H+ + trans-octadec-2-enoyl-[acyl-carrier protein] -> NAD + Octadecanoyl-ACP  (cytosol)

414. enoyl-[acyl-carrier-protein] reductase (NADH) (n-C18:1) (rxn08398), EC 1.3.1.9
   NADH + H+ + trans-3-cis-11-vacceoyl-[acyl-carrier protein] -> NAD + Octadecenoyl-ACP  (cytosol)

415. fatty-acyl-ACP hydrolase (rxn09455), EC 3.1.2.14
   H2O + Octadecenoyl-ACP -> H+ + ACP + octadecenoate  (cytosol)

416. 3-hydroxyacyl-CoA dehydratase (3-hydroxyoctadecanoyl-CoA) (rxn08413), EC 4.2.1.17
   H2O + (2E)-Octadecenoyl-CoA -> (S)-3-Hydroxyoctadecanoyl-CoA  (cytosol)

417. fatty-acid-CoA ligase (decanoate transport via vectoral Co-A coupling) (rxn08448), EC 6.2.1.3
   ATP + CoA + H+ + Decanoate -> PPi + AMP + Decanoyl-CoA  (cytosol)

418. fatty-acid-CoA ligase (dodecanoate transport via vectoral Co-A coupling) (rxn08449), EC 6.2.1.3
   ATP + CoA + H+ + ddca -> PPi + AMP + Lauroyl-CoA  (cytosol)

419. fatty-acid-CoA ligase (hexanoate transport via vectoral Co-A coupling) (rxn08456), EC 6.2.1.3
   ATP + CoA + H+ + Hexanoate -> PPi + AMP + Hexanoyl-CoA  (cytosol)

420. fatty-acid-CoA ligase (octanoate transport via vectoral Co-A coupling) (rxn08457), EC 6.2.1.3
   ATP + CoA + H+ + octanoate -> PPi + AMP + Octanoyl-CoA  (cytosol)

421. Glycerophosphodiester phosphodiesterase (Glycerophosphoserine) (rxn08668), EC 3.1.4.46
   H2O + Glycerophosphoserine -> L-Serine + Glycerol-3-phosphate  (cytosol)

422. Phosphatidylserine syntase (Ecoli) (rxn10111), EC 2.7.8.8
   L-Serine + CDP-diacylglycerol -> CMP + phosphatidylserine (Ecoli)  (cytosol)

423. Phosphatidylserine decarboxylase (Ecoli) (rxn10110), EC 4.1.1.65
   H+ + phosphatidylserine (Ecoli) -> CO2 + Phosphatidylethanolamine (Ecoli)  (cytosol)

424. Glycerophosphodiester phosphodiesterase (Glycerophosphoglycerol) (rxn08669), EC 3.1.4.46
   H2O + Glycerophosphoglycerol -> Glycerol-3-phosphate + Glycerol  (cytosol)

425. 3-ketoacyl-CoA thiolase (rxn08767), EC 2.3.1.16
   CoA + 3-Oxostearoyl-CoA -> Acetyl-CoA + Palmitoyl-CoA  (cytosol)

426. L-Lactate dehydrogenase (ubiquinone) (rxn08792), EC 1.1.2.3
   L-Lactate + Ubiquinone-8 -> Pyruvate + Ubiquinol-8  (cytosol)

427. L-Lactate dehydrogenase (menaquinone) (rxn08793), EC 1.1.2.3
   L-Lactate + Menaquinone 8 -> Pyruvate + Menaquinol 8  (cytosol)

428. Lysyl-tRNA synthetase (rxn08857), EC 6.1.1.6
   ATP + L-Lysine + H+ + tRNA(Lys) -> PPi + AMP + L-Lysine-tRNA (Lys)  (cytosol)

429. murein L,D-carboxypeptidase (murein5px4p) (periplasm) (rxn08926), EC 3.4.17.13
   H2O + two disacharide linked murein units, pentapeptide crosslinked tetrapeptide (A2pm->D-ala) (middle of chain) <-> Ala-Ala + two disacharide linked murein units, tripeptide crosslinked tetrapeptide (A2pm->D-ala) (middle of chain)  (cytosol)

430. murein L,D-carboxypeptidase (murein5p5p) (periplasm) (rxn08928), EC 3.4.17.13
   H2O + two linked disacharide pentapeptide murein units (uncrosslinked, middle of chain) <-> Ala-Ala + two linked disacharide pentapeptide and tripeptide murein units (uncrosslinked, middle of chain)  (cytosol)

431. murein L,D-carboxypeptidase (murein5px3p) (periplasm) (rxn08930), EC 3.4.17.13
   H2O + two disacharide linked murein units, pentapeptide corsslinked tripeptide (A2pm->A2pm) (middle of chain) <-> Ala-Ala + two disacharide linked murein units, tripeptide crosslinked tripeptide (A2pm->A2pm) (middle of chain)  (cytosol)

432. 5'-nucleotidase (dIMP) (rxn09010), EC 3.1.3.5
   H2O + dIMP -> Phosphate + H+ + Deoxyinosine  (cytosol)

433. Nucleoside triphosphate tripolyhydrolase (rxn09016), EC 3.1.5.1
   H2O + GTP -> H+ + Guanosine + Triphosphate  (cytosol)

434. phosphoadenylyl-sulfate reductase (glutaredoxin) (rxn09069), EC 1.8.4.8
   3-phosphoadenylylsulfate + glutaredoxin (reduced) -> Adenosine 3-5-bisphosphate + Sulfite + glutaredoxin (oxidized)  (cytosol)

435. Adenosine 3',5'-bisphosphate 3'(2')-phosphohydrolase (rxn00137), EC 3.1.3.7
   H2O + Adenosine 3-5-bisphosphate -> Phosphate + AMP + H+  (cytosol)

436. polyphosphate kinase (rxn09176), EC 2.7.4.1
   ATP + Phosphate + H+ <-> ADP + PPi  (cytosol)

437. UDP-N-acetyl-D-glucosamine pyrophosphohydrolase (periplasm) (rxn09341), EC 3.6.1.45
   H2O + UDP-N-acetylglucosamine -> UMP + N-Acetyl-D-glucosamine1-phosphate  (cytosol)

438. UDPgalactose pyrophosphohydrolase (rxn09348), EC 3.6.1.45
   H2O + UDP-galactose -> UMP + D-Galactose 1-phosphate  (cytosol)

439. UDP-D-glucuronate pyrophosphohydrolase (periplasm) (rxn09355), EC 3.6.1.45
   H2O + UDPglucuronate -> UMP + D-Glucuronate 1-phosphate  (cytosol)

440. L-sorbitol dehydrogenase (L-sorbose-producing) (rxn09395), EC 1.1.1.14
   NADH + H+ + L-Sorbose -> NAD + D-Gulitol  (cytosol)

441. 1,4-alpha-glucan branching enzyme (rxn09399), EC 2.4.1.18
   Amylose <-> Glycogen  (cytosol)

442. cpd00155 phosphorylase (rxn05740), EC 2.4.1.1
   Phosphate + H+ + Glycogen <-> Glucose-1-phosphate + glycogen(n-1)  (cytosol)

443. glycogen phosphorylase (rxn10363), EC 2.4.1.1
   Phosphate + H+ + branching glycogen <-> Glucose-1-phosphate + glycogen(n-1)branch  (cytosol)

444. glycogen synthase (ADPGlc) (rxn08615), EC 2.4.1.21
   ADPglucose + glycogen(n-1) <-> ADP + Glycogen  (cytosol)

445. 1,4-alpha-glucan branching enzyme (glycogen -> bglycogen) (rxn08605), EC 2.4.1.18
   Glycogen <-> branching glycogen  (cytosol)

446. glycogen synthase (UDPGlc) (rxn09398), EC 2.4.1.11
   UDP-glucose + glycogen(n-1) <-> UDP + Glycogen  (cytosol)

447. methyisocitrate lyase, mitochondrial (rxn09402), EC 4.1.3.30
   2-Methylcitrate -> Pyruvate + Succinate  (cytosol)

448. glutamate-5-semialdehyde dehydrogenase (rxn09412), EC 1.2.1.41
   NADH + L-Glutamyl 5-phosphate <-> NAD + Phosphate + L-Glutamate5-semialdehyde  (cytosol)

449. fatty-acid--CoA ligase (n-C26:0), peroxisomal (rxn09445), EC 6.2.1.3
   ATP + CoA + H+ + hexacosanoate -> PPi + AMP + Hexacosanoyl-CoA  (cytosol)

450. fatty-acid--CoA ligase (n-C24:0), peroxisomal (rxn09446), EC 6.2.1.3
   ATP + CoA + H+ + tetracosanoate -> PPi + AMP + Lignoceroyl-CoA  (cytosol)

451. fatty-acyl-ACP hydrolase (rxn09454), EC 3.1.2.14
   H2O + Octadecynoyl-ACP -> H+ + ACP + octadecynoate  (cytosol)

452. fatty-acid--CoA ligase (octadecynoate) (rxn09447), EC 6.2.1.3
   ATP + CoA + H+ + octadecynoate -> PPi + AMP + Octadecynoyl-CoA  (cytosol)

453. 3-hydroxyacyl-CoA dehydratase (3-hydroxyhexacosyl-CoA), peroxisomal (rxn09473), EC 4.2.1.17
   H2O + trans-Hexacos-2-enoyl-CoA <-> (S)-3-Hydroxyhexacosyl-CoA  (cytosol)

454. acetyl-CoA acyltransferase (tetracosanoyl-CoA), peroxisomal (rxn09480), EC 2.3.1.16
   CoA + 3-Oxohexacosyl-CoA -> Acetyl-CoA + Lignoceroyl-CoA  (cytosol)

455. Glycolipid 1,3-alpha-D-mannosyltransferase, Golgi apparatus (rxn09507), EC 2.4.1.132
   GDP-mannose + Man-beta1->4GlcNAc-beta1->4GlcNAc-PP-Dol <-> GDP + alpha-D-mannosyl-beta-D-mannosyl-diacylchitobiosyldiphosphodolichol  (cytosol)

456. NADH dehydrogenase, mitochondrial (rxn09523), EC 1.6.99.3
   NADH + H+ + Ubiquinone-6 -> NAD + Ubiquinol-6  (cytosol)

457. biotin synthase (rxn09531), EC 2.8.1.6
   S + Dethiobiotin -> 2 H+ + BIOT  (cytosol)

458. 4-amino-5-hydroxymethyl-2-methylpyrimidine synthetase (rxn09633)
   AIR -> Phosphate + Glycolaldehyde + Toxopyrimidine  (cytosol)

459. cytosine 5-methyltransferase (rxn09888), EC 2.1.1.37
   S-Adenosyl-L-methionine + Cytosine -> S-Adenosyl-homocysteine + H+ + 5-Methylcytosine  (cytosol)

460. dihydroxy-acid dehydratase (2,3-dihydroxy-3-methylpentanoate) (rxn09889), EC 4.2.1.9
   2,3-Dihydroxy-3-methylvalerate -> H2O + (R)-2-Oxo-3-methylpentanoate  (cytosol)

461. alpha-amylase (rxn09952), EC 3.2.1.1
   Starch <-> Dextrin  (cytosol)

462. alpha-N-arabinofuranosidase (rxn09988), EC 3.2.1.55
   2 H2O + Arabinan <-> 3 L-Arabinose  (cytosol)

463. Salicin 6-phosphate glucohydrolase (rxn09992), EC 3.2.1.86
   H2O + Salicin-6P -> D-glucose-6-phosphate + Saligenin  (cytosol)

464. xylan 1,4-beta-xylosidase (rxn09995), EC 3.2.1.37
   H2O + 1,4-beta-D-Xylan <-> Xylose  (cytosol)

465. dCMP deaminase (CMP) (rxn10054), EC 3.5.4.12
   H2O + CMP + H+ -> NH3 + UMP  (cytosol)

466. NAD kinase (GTP) (rxn10056), EC 2.7.1.23
   NAD + GTP -> NADP + GDP  (cytosol)

467. NAD kinase (dGTP) (rxn10058), EC 2.7.1.23
   NAD + dGTP -> NADP + dGDP  (cytosol)

468. NAD kinase (dTTP) (rxn10060), EC 2.7.1.23
   NAD + TTP -> NADP + dTDP  (cytosol)

469. cob(I)alamin adenosyltransferase (rxn10091), EC 2.5.1.17
   H2O + ATP + Cbl <-> Phosphate + PPi + Calomide  (cytosol)

470. CDP-glycerol:poly(glycerophosphate) glycerophosphotransferase (rxn10192), EC 2.7.8.12
   45 CDPglycerol + N-Acetyl-beta-D-mannosaminyl-1,4-N-acetyl-D- glucosaminyldiphosphoundecaprenol -> 45 CMP + Prenol-45n teichoic acid  (cytosol)

471. Teichoic acid (unsubstituted) export (rxn10194), EC 3.6.3.40
   Prenol-45n teichoic acid + Peptidoglycan polymer (n-1 subunits) -> Undecaprenylphosphate + glycerol teichoic acid (n=45), linked, unsubstituted  (cytosol)

472. isoheptadecanoyl-phosphatidylserine decarboxylase (rxn10232), EC 4.1.1.65
   CO2 + Diisoheptadecanoylphosphatidylethanolamine -> 2 H+ + Diisoheptadecanoylphosphatidylserine  (cytosol)

473. anteisoheptadecanoyl-phosphatidylserine decarboxylase (rxn10233), EC 4.1.1.65
   CO2 + Dianteisoheptadecanoylphosphatidylethanolamine -> 2 H+ + Dianteisoheptadecanoylphosphatidylserine  (cytosol)

474. isotetradecanoyl-phosphatidylserine decarboxylase (rxn10234), EC 4.1.1.65
   CO2 + Diisotetradecanoylphosphatidylethanolamine -> 2 H+ + Diisotetradecanoylphosphatidylserine  (cytosol)

475. isopentadecanoyl-phosphatidylserine decarboxylase (rxn10235), EC 4.1.1.65
   CO2 + Diisopentadecanoylphosphatidylethanolamine -> 2 H+ + Diisopentadecanoylphosphatidylserine  (cytosol)

476. anteisopentadecanoyl-phosphatidylserine decarboxylase (rxn10236), EC 4.1.1.65
   CO2 + Dianteisopentadecanoylphosphatidylethanolamine -> 2 H+ + Dianteisopentadecanoylphosphatidylserine  (cytosol)

477. isohexadecanoyl-phosphatidylserine decarboxylase (rxn10237), EC 4.1.1.65
   CO2 + Diisohexadecanoylphosphatidylethanolamine -> 2 H+ + Diisohexadecanoylphosphatidylserine  (cytosol)

478. isoheptadecanoyl-Diacylglycerol kinase (rxn10253), EC 2.7.1.107
   ATP + 1,2-Diisoheptadecanoyl-sn-glycerol -> ADP + 1,2-diisoheptadecanoyl-sn-glycerol 3-phosphate  (cytosol)

479. anteisoheptadecanoyl-Diacylglycerol kinase (rxn10254), EC 2.7.1.107
   ATP + 1,2-Dianteisoheptadecanoyl-sn-glycerol -> ADP + 1,2-dianteisoheptadecanoyl-sn-glycerol 3-phosphate  (cytosol)

480. isotetradecanoyl-Diacylglycerol kinase (rxn10255), EC 2.7.1.107
   ATP + 1,2-Diisotetradecanoyl-sn-glycerol -> ADP + 1,2-diisotetradecanoyl-sn-glycerol 3-phosphate  (cytosol)

481. isopentadecanoyl-Diacylglycerol kinase (rxn10256), EC 2.7.1.107
   ATP + 1,2-Diisopentadecanoyl-sn-glycerol -> ADP + 1,2-diisopentadecanoyl-sn-glycerol 3-phosphate  (cytosol)

482. anteisopentadecanoyl-Diacylglycerol kinase (rxn10257), EC 2.7.1.107
   ATP + 1,2-Dianteisopentadecanoyl-sn-glycerol -> ADP + 1,2-dianteisopentadecanoyl-sn-glycerol 3-phosphate  (cytosol)

483. isohexadecanoyl-Diacylglycerol kinase (rxn10258), EC 2.7.1.107
   ATP + 1,2-Diisohexadecanoyl-sn-glycerol -> ADP + 1,2-diisohexadecanoyl-sn-glycerol 3-phosphate  (cytosol)

484. palmitoyl-lipoteichoic acid synthesis (n=24), linked, unsubstituted (rxn10289), EC 2.7.8.12
   24 CDPglycerol + Diglucosyl-1,2 dipalmitoylglycerol -> 24 CMP + Palmitoyllipoteichoic acid (n=24), linked, unsubstituted  (cytosol)

485. myristoyl-lipoteichoic acid synthesis (n=24), linked, unsubstituted (rxn10290), EC 2.7.8.12
   24 CDPglycerol + Diglucosyl-1,2 dimyristoylglycerol -> 24 CMP + Myristoyllipoteichoic acid (n=24), linked, unsubstituted  (cytosol)

486. stearoyl-lipoteichoic acid synthesis (n=24), linked, unsubstituted (rxn10291), EC 2.7.8.12
   24 CDPglycerol + Diglucosyl-1,2 distearoylglycerol -> 24 CMP + Stearoyllipoteichoic acid (n=24), linked, unsubstituted  (cytosol)

487. isoheptadecanoyl-lipoteichoic acid synthesis (n=24), linked, unsubstituted (rxn10292), EC 2.7.8.12
   24 CDPglycerol + Diglucosyl-1,2 diisoheptadecanoylglycerol -> 24 CMP + Isoheptadecanoyllipoteichoic acid (n=24), linked, unsubstituted  (cytosol)

488. anteisoheptadecanoyl-lipoteichoic acid synthesis (n=24), linked, unsubstituted (rxn10293), EC 2.7.8.12
   24 CDPglycerol + Diglucosyl-1,2 dianteisoheptadecanoylglycerol -> 24 CMP + Anteisoheptadecanoyllipoteichoic acid (n=24), linked, unsubstituted  (cytosol)

489. isotetradecanoyl-lipoteichoic acid synthesis (n=24), linked, unsubstituted (rxn10294), EC 2.7.8.12
   24 CDPglycerol + Diglucosyl-1,2 diisotetradecanoylglycerol -> 24 CMP + Isotetradecanoyllipoteichoic acid (n=24), linked, unsubstituted  (cytosol)

490. isopentadecanoyl-lipoteichoic acid synthesis (n=24), linked, unsubstituted (rxn10295), EC 2.7.8.12
   24 CDPglycerol + Diglucosyl-1,2 diisopentadecanoylglycerol -> 24 CMP + Isopentadecanoyllipoteichoic acid (n=24), linked, unsubstituted  (cytosol)

491. anteisopentadecanoyl-lipoteichoic acid synthesis (n=24), linked, unsubstituted (rxn10296), EC 2.7.8.12
   24 CDPglycerol + Diglucosyl-1,2 dianteisopentadecanoylglycerol -> 24 CMP + Anteisopentadecanoyllipoteichoic acid (n=24), linked, unsubstituted  (cytosol)

492. isohexadecanoyl-lipoteichoic acid synthesis (n=24), linked, unsubstituted (rxn10297), EC 2.7.8.12
   24 CDPglycerol + Diglucosyl-1,2 diisohexadecanoylglycerol -> 24 CMP + Isohexadecanoyllipoteichoic acid (n=24), linked, unsubstituted  (cytosol)

493. S-Adenosyl-L-methionine:tRNA (uracil-5-)-methyltransferase (rxn11547), EC 2.1.1.35
   S-Adenosyl-L-methionine + tRNA uridine -> S-Adenosyl-homocysteine + H+ + tRNA containing thymine  (cytosol)

494. S-Adenosyl-L-methionine:tRNA (guanine-N1-)-methyltransferase (rxn11548), EC 2.1.1.31
   S-Adenosyl-L-methionine + tRNA guanine -> S-Adenosyl-homocysteine + H+ + tRNA containing N1-methylguanine  (cytosol)

495. S-Adenosyl-L-methionine:tRNA (guanine-N7-)-methyltransferase (rxn11550), EC 2.1.1.33
   S-Adenosyl-L-methionine + tRNA guanine -> S-Adenosyl-homocysteine + tRNA containing N7-methylguanine  (cytosol)

496. rxn11599, EC 3.5.2.6
   H2O + Penicillin G -> H+ + Benzylpenicilloic acid  (cytosol)

497. 4-(phosphonooxy)threonine:NAD oxidoreductase (rxn11663), EC 1.1.1.262
   NAD + 4-(Phosphonooxy)-threonine <-> NADH + CO2 + 3-Amino-2-oxopropyl phosphate  (cytosol)

498. D-threonine acetaldehyde-lyase (glycine-forming) (rxn11729), EC 4.1.2.42
   D-Threonine -> Glycine + Acetaldehyde  (cytosol)

499. rxn11730, EC 4.1.2.42
   D-Allothreonine -> Glycine + Acetaldehyde  (cytosol)

500. S-Adenosyl-L-methionine:tRNA (uracil-5-)-methyltransferase (rxn11951), EC 2.1.1.35
   S-Adenosyl-L-methionine + tRNA UpsiC -> S-Adenosyl-homocysteine + H+ + tRNA TpsiC  (cytosol)

501. ferrochelatase (rxn12218)
   Fe2+ + Protoporphyrin <-> Heme + 2 H+  (cytosol)

502. (3R)-3-Hydroxyacyl-CoA:NADP+ oxidoreductase (rxn12767), EC 1.1.1.36
   NADPH + H+ + 3-Oxodecanoyl-CoA <-> NADP + (R)-Hydroxydecanoyl-CoA  (cytosol)

503. (R)-Hydroxyacyl-CoA:NADP oxidoreductase (rxn12768), EC 1.1.1.36
   NADPH + H+ + 3-Oxododecanoyl-CoA <-> NADP + (R)-3-Hydroxydodecanoyl-CoA  (cytosol)

504. (3R)-3-Hydroxyacyl-CoA:NADP+ oxidoreductase (rxn12769), EC 1.1.1.36
   NADPH + H+ + 3-Oxotetradecanoyl-CoA <-> NADP + (R)-3-hydroxytetradecanoyl-coa  (cytosol)

505. (3R)-3-Hydroxyacyl-CoA:NADP+ oxidoreductase (rxn12770), EC 1.1.1.36
   NADPH + H+ + 3-Oxohexanoyl-CoA <-> NADP + (R)-Hydroxyhexanoyl-CoA  (cytosol)

506. (3R)-3-Hydroxyacyl-CoA:NADP+ oxidoreductase (rxn12771), EC 1.1.1.36
   NADPH + H+ + 3-Oxooctanoyl-CoA <-> NADP + (R)-Hydroxyoctanoyl-CoA  (cytosol)

507. adenine phosphoribosyltransferase (rxn12778), EC 2.4.2.7
   PPi + AICAR <-> PRPP + C04051  (cytosol)

508. 3-Hydroxybutyryl-CoA-hydratase (rxn13420)
   H2O + Crotonyl-CoA <-> 3-Hydroxybutyryl-CoA  (cytosol)

509. 3-Hydroxybutyryl-CoA-reductase (rxn13421)
   NAD + 3-Hydroxybutyryl-CoA <-> NADH + H+ + Acetoacetyl-CoA  (cytosol)

510. ferredoxin-NADP reductase (rxn13705), EC 1.18.1.2
   NADP + H+ + ferrodoxin (reduced form 4:2) <-> NADPH + ferrodoxin (oxidized form 4:2)  (cytosol)

511. L-Lactate dehydrogenase (menaquinone-7) (rxn13719), EC 1.1.2.3
   L-Lactate + Menaquinone 7 -> Pyruvate + mql7  (cytosol)

512. L-Lactate dehydrogenase (methylmenaquinone-7) (rxn13720), EC 1.1.2.3
   L-Lactate + methylmenaquinone 7 -> Pyruvate + methymenaquinol 7  (cytosol)

513. NADH dehydrogenase (methylmenaquinone7 & no proton) (rxn13728), EC 1.6.99.3
   NADH + H+ + methylmenaquinone 7 -> NAD + methymenaquinol 7  (cytosol)

514. proline oxidase (rxn13741), EC 1.5.1.2
   L-Proline + Ubiquinone-8 -> H+ + 1-Pyrroline-5-carboxylate + Ubiquinol-8  (cytosol)

515. Spermidine dehydrogenase (rxn13906)
   4-Aminobutanal + 1,3-Propanediamine + FADH2 -> H2O + FAD + Spermidine  (cytosol)

516. Peptidoglycan subunit synthesis (rxn13936)
   2 Undecaprenyl-diphospho-N-acetylmuramoyl--N-acetylglucosamine-L-ala-D-glu-meso-2-6-diaminopimeloyl-D-ala-D-ala -> 2 H+ + 2 Bactoprenyl diphosphate + two linked disacharide pentapeptide murein units (uncrosslinked, middle of chain)  (cytosol)

517. ATP:N-acetyl-D-hexosamine 1-phosphotransferase (rxn14093), EC 2.7.1.162
   ATP + N-Acetyl-D-hexosamine <-> ADP + N-Acetyl-alpha-D-hexosamine 1-phosphate  (cytosol)

518. [enzyme]-S-sulfanylcysteine:tRNA-uridine sulfurtransferase(ATP-hydrolysing) (rxn14132), EC 2.8.1.4
   ATP + tRNA uridine + C15812 <-> PPi + AMP + C15811 + tRNA containing s2U  (cytosol)

519. D-gluconate:NADP+ 2-oxidoreductase (rxn14160), EC 1.1.1.215
   NADPH + H+ + 2-Keto-D-gluconic acid -> NADP + GLCN  (cytosol)

520. ATP:2-dehydro-D-gluconate 6-phosphate (rxn14220), EC 2.7.1.13
   ATP + 2-Keto-D-gluconic acid -> ADP + 6-Phospho-2-dehydro-D-gluconate  (cytosol)

521. AMP,sulfite:(acceptor) oxidoreductase (rxn03371), EC 1.8.99.2
   AMP + Cytochrome c3+ + Selenite -> 2 H+ + Cytochrome c2+ + Adenylylselenate  (cytosol)

522. AMP,sulfite:(acceptor) oxidoreductase (rxn13994), EC 1.8.99.2
   2 Cytochrome c2+ + Adenylylselenate -> AMP + 2 Cytochrome c3+ + Selenite  (cytosol)

523. Nitrite:(acceptor) oxidoreductase (rxn14173), EC 1.7.99.4
   2 H+ + 2 Cytochrome c2+ + Nitrate -> H2O + Nitrite + 2 Cytochrome c3+  (cytosol)

524. ATP:[protein]-L-tyrosine O-phosphotransferase (receptor-type) (rxn06181), EC 2.7.10.1, 2.7.10.2, 2.7.12.1, 2.7.12.2
   ATP + Protein tyrosine -> ADP + Protein tyrosine phosphate  (cytosol)

525. Protein-tyrosine-phosphate phosphohydrolase (rxn06182), EC 3.1.3.48
   H2O + Protein tyrosine phosphate -> Phosphate + H+ + Protein tyrosine  (cytosol)